Pathway: Mismatch repair - Paracoccus aestuarii
KEGG pathway paex03430
Organism: Paracoccus aestuarii (Prokaryotes > Bacteria > Alphaproteobacteria > Paracoccus)
Genes are placed on KEGG's reference pathway by orthology. The organism may not use every step.
Class: Genetic Information Processing > Replication and repair

DNA mismatch repair (MMR) is a highly conserved biological pathway that plays a key role in maintaining genomic stability. MMR corrects DNA mismatches generated during DNA replication, thereby preventing mutations from becoming permanent in dividing cells. MMR also suppresses homologous recombination and was recently shown to play a role in DNA damage signaling. Defects in MMR are associated with genome-wide instability, predisposition to certain types of cancer including HNPCC, resistance to certain chemotherapeutic agents, and abnormalities in meiosis and sterility in mammalian systems. The Escherichia coli MMR pathway has been extensively studied and is well characterized. In E. coli, the mismatch-activated MutS-MutL-ATP complex licenses MutH to incise the nearest unmethylated GATC sequence. UvrD and an exonuclease generate a gap. This gap is filled by pol III and DNA ligase. The GATC sites are then methylated by Dam. Several human MMR proteins have been identified based on their homology to E. coli MMR proteins. These include human homologs of MutS and MutL. Although E. coli MutS and MutL proteins are homodimers, human MutS and MutL homologs are heterodimers. The role of hemimethylated dGATC sites as a signal for strand discrimination is not conserved from E. coli to human. Human MMR is presumed to be nick-directed in vivo, and is thought to discriminate daughter and template strands using a strand-specific nick.

Genes:
* mutS (JHW48_01230): DNA mismatch repair protein MutS [K03555]
* mutL (JHW48_01075): DNA mismatch repair endonuclease MutL [K03572]
* JHW48_12835: UvrD-helicase domain-containing protein [K03657; EC 5.6.2.4]
* JHW48_14880: ATP-dependent helicase [K03657; EC 5.6.2.4]
* JHW48_05085: hypothetical protein [K01141; EC 3.1.11.1]
* JHW48_11285: exodeoxyribonuclease VII large subunit [K03601; EC 3.1.11.6]
* JHW48_02060: exodeoxyribonuclease VII small subunit [K03602; EC 3.1.11.6]
* recJ (JHW48_02635): single-stranded-DNA-specific exonuclease RecJ [K07462; EC 3.1.-.-]
* JHW48_04890: single-stranded DNA-binding protein [K03111]
* ssb (JHW48_11050): single-stranded DNA-binding protein [K03111]
* dnaE (JHW48_12745): DNA polymerase III subunit alpha [K02337; EC 2.7.7.7]
* JHW48_00010: DNA polymerase III subunit beta [K02338; EC 2.7.7.7]
* JHW48_11170: DNA polymerase III subunit gamma/tau [K02343; EC 2.7.7.7]
* JHW48_15155: DNA polymerase III subunit delta [K02340; EC 2.7.7.7]
* JHW48_06985: DNA polymerase III subunit delta' [K02341; EC 2.7.7.7]
* JHW48_08200: 3'-5' exonuclease [K02342; EC 2.7.7.7]
* JHW48_16165: exonuclease [K02342; EC 2.7.7.7]
* JHW48_02400: DNA polymerase III subunit chi [K02339; EC 2.7.7.7]
* ligA (JHW48_04390): NAD-dependent DNA ligase LigA [K01972; EC 6.5.1.2]
